Gut microbiome atlas model msp_0417: D-Glutamine and D-glutamate metabolism
Organism: unclassified Alistipes (metagenomic species pangenome msp_0417)
4 reactions.
The model file names no subsystems; reactions are grouped by the subsystem or pathway that their identifiers have in BiGG, VMH, KEGG or MetaCyc, so a group may be only a fragment of its pathway.

reaction | equation | compartment | EC | gene rule | PMID
L-Glutamate racemase | L-Glutamate <=> D-Glutamate | cytosol | 5.1.1.3 | - | -
UDP-N-acetylmuramoyl-L-alanine:D-glutamate ligase(ADP-forming) | ATP + D-Glutamate + UDP-N-acetylmuramoyl-L-alanine => ADP + Phosphate + H+ + UDP-N-acetylmuramoyl-L-alanyl-D-glutamate | cytosol | 6.3.2.9 | - | -
D-Glutamine amidohydrolase | H2O + D-Glutamine => NH3 + D-Glutamate | cytosol | 3.5.1.2, 3.5.1.35, 3.5.1.38 | - | -
UDP-N-acetylmuramate:L-alanine ligase (ADP-forming) | ATP + L-Alanine + UDP-MurNAc => ADP + Phosphate + H+ + UDP-N-acetylmuramoyl-L-alanine | cytosol | 6.3.2.8 | - | -